Organism: Arabidopsis thaliana
Source: MapMan bin assignment (PLAZA 5.0)

Genes assigned to this bin (9):
- Cpn60beta2 (TCP-1/cpn60 chaperonin family protein)
- Cpn60beta4 (TCP-1/cpn60 chaperonin family protein)
- HSP60 (heat shock protein 60)
- Cpn60beta3 (TCP-1/cpn60 chaperonin family protein)
- HSP60-3A (heat shock protein 60-3A)
- Cpn60alpha2 (TCP-1/cpn60 chaperonin family protein)
- HSP60-2 (heat shock protein 60-2)
- CPN60B (chaperonin 60 beta)
- CPN60A (chaperonin-60alpha)

MapMan bin: Protein homeostasis > protein quality control > Hsp60 chaperone system > chaperone (Hsp60)
Identifier: 19.1.7.1
Parent bin: Protein homeostasis > protein quality control > Hsp60 chaperone system
